2803918.3 (emmamglass/ProbioticsAndWomensHealth): Drug metabolism - cytochrome P450
Organism: Marinobacter mangrovi
7 reactions and 31 genes.
The model file names no subsystems; reactions are grouped by the subsystem or pathway that their identifiers have in BiGG, VMH, KEGG or MetaCyc, so a group may be only a fragment of its pathway.
Gene identifiers with a prefix, such as saln:SALB1_1601, appear to be sequence matches in KEGG and can belong to other species.

reaction | equation | compartment | EC | gene rule | PMID
4-Glutathionyl Cyclophosphamide Hydrolase | Aldophosphamide + GSH ⇌ 4-Glutathionyl cyclophosphamide + H2O | cytosol | 2.5.1.18 | saln:SALB1_1601 or ttu:TERTU_0071 or thi:THI_2919 or mbd:MEBOL_005734 or reh:H16_A1535 or mad:HP15_2797 or hoh:Hoch_1299 or ccup:BKK81_23820 or kak:Kalk_09805 or calh:IJ00_09070 or bxe:Bxe_B1268 or chri:DK842_13390 or msr:AU15_01745 or cthe:Chro_0852 or app:CAP2UW1_3233 or msx:AU14_05760 or hsi:BOX17_13615 | -
Demethylcitalopram:Oxygen Oxidoreductase(Deaminating)(Flavin-Containing) | Demethylcitalopram + H2O + O2 → Methanamine + Citalopram aldehyde + H2O2 | cytosol | 1.4.3.4 | svt:SVTN_30075 | -
Citalopram:oxygen oxidoreductase(deaminating)(flavin-containing) | Citalopram + H2O + O2 ⇌ (CH3)2NH + H2O2 + Citalopram aldehyde | cytosol | 1.4.3.4 | svt:SVTN_30075 | -
Didemethylcitalopram:Oxygen Oxidoreductase(Deaminating)(Flavin-Containing) | Didemethylcitalopram + H2O + O2 → NH3 + H2O2 + Citalopram aldehyde | cytosol | 1.4.3.4 | svt:SVTN_30075 | -
2-phenyl-1,3-propanediol monocarbamate:NAD+ oxidoreductase | 2-Phenyl-1,3-propanediol monocarbamate + NAD ⇌ 3-Carbamoyl-2-phenylpropionaldehyde + NADH + H+ | cytosol | 1.1.1.1 | msr:AU15_06480 or rpa:RPA2018 or xom:XOO1325 or hma:pNG7103 or btro:FJR70_10400 or ret:RHE_PF00203 or bxe:Bxe_B2518 or reh:H16_B1699 or asip:AQUSIP_05260 or msq:BKP64_13940 or efa:EF0111 or nic:DSQ20_07550 or gyc:GYMC61_0742 | -
4-hydroxy-5-phenyltetrahydro-1,3-oxazin-2-one:NAD+ oxidoreductase | 4-Hydroxy-5-phenyltetrahydro-1,3-oxazin-2-one + NAD → 5-Phenyl-1,3-oxazinane-2,4-dione + NADH + H+ | cytosol | 1.1.1.1 | msr:AU15_06480 or rpa:RPA2018 or xom:XOO1325 or hma:pNG7103 or btro:FJR70_10400 or ret:RHE_PF00203 or bxe:Bxe_B2518 or reh:H16_B1699 or asip:AQUSIP_05260 or msq:BKP64_13940 or efa:EF0111 or nic:DSQ20_07550 or gyc:GYMC61_0742 | -
alcophosphamide:NAD+ oxidoreductase | NADH + H+ + Aldophosphamide ⇌ Alcophosphamide + NAD | cytosol | 1.1.1.1 | msr:AU15_06480 or rpa:RPA2018 or xom:XOO1325 or hma:pNG7103 or btro:FJR70_10400 or ret:RHE_PF00203 or bxe:Bxe_B2518 or reh:H16_B1699 or asip:AQUSIP_05260 or msq:BKP64_13940 or efa:EF0111 or nic:DSQ20_07550 or gyc:GYMC61_0742 | -

Genes: saln:SALB1_1601, ttu:TERTU_0071, thi:THI_2919, mbd:MEBOL_005734, reh:H16_A1535, mad:HP15_2797, hoh:Hoch_1299, ccup:BKK81_23820, kak:Kalk_09805, calh:IJ00_09070, bxe:Bxe_B1268, chri:DK842_13390, msr:AU15_01745, cthe:Chro_0852, app:CAP2UW1_3233, msx:AU14_05760, hsi:BOX17_13615, svt:SVTN_30075, msr:AU15_06480, rpa:RPA2018, xom:XOO1325, hma:pNG7103, btro:FJR70_10400, ret:RHE_PF00203, bxe:Bxe_B2518, reh:H16_B1699, asip:AQUSIP_05260, msq:BKP64_13940, efa:EF0111, nic:DSQ20_07550, gyc:GYMC61_0742